L-isoleucine biosynthesis in Neolewinella aurantiaca

Class: Amino-acid biosynthesis. Proteins placed by automatic annotation (unreviewed entries).

Sub-pathway: 2-oxobutanoate from L-threonine
Step 1 of 1: threonine ammonia-lyase (EC 4.3.1.19). Genes: ilvA (FUA23_05175, A0A5C7FWP0)
  L-threonine = 2-oxobutanoate + NH4(+) [RHEA:22108]

Sub-pathway: L-isoleucine from 2-oxobutanoate
Step 1 of 4: acetolactate synthase (EC 2.2.1.6). Genes: ilvB (FUA23_21515, A0A5C7F3L0), ilvN (FUA23_21520, A0A5C7FEA5)
  2 pyruvate + H(+) = (2S)-2-acetolactate + CO2 [RHEA:25249]
Step 3 of 4: dihydroxy-acid dehydratase (EC 4.2.1.9). Genes: ilvD (FUA23_21510, A0A5C7F1Z7)
  (2R,3R)-2,3-dihydroxy-3-methylpentanoate = (S)-3-methyl-2-oxopentanoate + H2O [RHEA:27694]
  (2R)-2,3-dihydroxy-3-methylbutanoate = 3-methyl-2-oxobutanoate + H2O [RHEA:24809]
Step 4 of 4: branched-chain-amino-acid transaminase (EC 2.6.1.42). Genes: FUA23_07360 (A0A5C7FGF1)
  L-leucine + 2-oxoglutarate = 4-methyl-2-oxopentanoate + L-glutamate [RHEA:18321]
  L-valine + 2-oxoglutarate = 3-methyl-2-oxobutanoate + L-glutamate [RHEA:24813]
  L-isoleucine + 2-oxoglutarate = (S)-3-methyl-2-oxopentanoate + L-glutamate [RHEA:24801]

Not placed at a step:
Other members. Genes: ilvC (FUA23_05170, A0A5C7FLE8)
